Pathway: Phenylalanine metabolism - Pseudomonas abietaniphila
KEGG pathway pabn00360
Organism: Pseudomonas abietaniphila (Prokaryotes > Bacteria > other Gammaproteobacteria > Pseudomonas)
The steps and any description are KEGG's general ones. This genome's genes are matched to them by orthology.
Only part of this genome's gene assignments is listed here.
Class: Metabolism > Amino acid metabolism

Reactions:
* Phenylpyruvate <=> L-Phenylalanine. L-Phenylalanine + 2-Oxoglutarate <=> Phenylpyruvate + L-Glutamate (R00694, EC 2.6.1.9). Catalysed by histidinol-phosphate aminotransferase: hisC (ABDX87_06300), hisC (ABDX87_08835).
* D-Phenylalanine => Phenylpyruvate. D-Phenylalanine + H2O + Quinone <=> Phenylpyruvate + Ammonia + Hydroquinone (R01374, EC 1.4.5.1). Catalysed by D-amino-acid dehydrogenase: dadA (ABDX87_14525).
* L-Phenylalanine => 2-Phenylacetamide. L-Phenylalanine + Oxygen <=> 2-Phenylacetamide + CO2 (R00698, EC 1.11.1.21). Catalysed by catalase-peroxidase: katG (ABDX87_25395).
